MapMan bin: Lipid metabolism > lipid degradation > fatty acid degradation > core beta-oxidation > acyl CoA oxidase (ACX)
Species: Setaria italica
Database: MapMan bin assignment (PLAZA 5.0)
Identifier: 5.7.3.2.1
Parent bin: Lipid metabolism > lipid degradation > fatty acid degradation > core beta-oxidation

Genes assigned to this bin (5):
- Seita.4G154600
- Seita.4G156800
- Seita.5G113100
- Seita.7G273200
- Seita.8G183900
